MapMan bin: Cell cycle organisation > mitosis and meiosis > meiotic recombination > meiotic double strand break initiation > accessory protein (PRD3/PAIR1)
Species: Carica papaya
Database: MapMan bin assignment (PLAZA 5.0)
Identifier: 13.3.5.2.4
Parent bin: Cell cycle organisation > mitosis and meiosis > meiotic recombination > meiotic double strand break initiation

Genes assigned to this bin (1):
- Cpa.g.sc11.6
